KDO(2)-lipid A biosynthesis in Acinetobacter puyangensis

Class: Glycolipid biosynthesis. Proteins placed by automatic annotation (unreviewed entries).

Sub-pathway: KDO(2)-lipid A from CMP-3-deoxy-D-manno-octulosonate and lipid IV(A)
Step 3 of 4: Kdo2-lipid IVA acyltransferase (EC 2.3.1.241). Genes: lpxL (SAMN05421731_101245, A0A240E5Q8)
  an alpha-Kdo-(2->4)-alpha-Kdo-(2->6)-lipid IVA + a fatty acyl-[ACP] = an alpha-Kdo-(2->4)-alpha-Kdo-(2->6)-(acyl)-lipid IVA + holo-[ACP] [RHEA:69396]

Not placed at a step:
Other members. Genes: acpP (SAMN05421731_104372, A0A240E8X9)
